Cutin, suberine and wax biosynthesis - Oryza sativa japonica (Japanese rice)
KEGG pathway osa00073
Organism: Oryza sativa japonica (Japanese rice) (Eukaryotes > Plants > Monocots > Grass family)
Genes are placed on KEGG's reference pathway by orthology. The organism may not use every step.
Class: Metabolism > Lipid metabolism

[Reactions]
Long-chain aldehyde => Alkane. Long-chain aldehyde <=> Alkane + CO (R09466, EC 4.1.99.5). Catalysed by aldehyde decarbonylase: 4328496, 4330012, 4331117, 4336381, 4341702, 4347115, 4348869.
Long-chain acyl-CoA + Primary alcohol => Wax ester. Long-chain acyl-CoA + Long-chain alcohol <=> CoA + Wax ester (R13459, EC 2.3.1.75). Catalysed by long-chain-alcohol O-fatty-acyltransferase: 107278600, 4329278, 4336191.
Hexadecanoic acid => 16-Hydroxypalmitate. Hexadecanoic acid + [Reduced NADPH---hemoprotein reductase] + Oxygen <=> 16-Hydroxypalmitate + [Oxidized NADPH---hemoprotein reductase] + H2O (R09451, EC 1.14.14.80, 1.14.-.-). Catalysed by fatty acid omega-hydroxylase: 4330250, 4336648; long-chain fatty acid omega-monooxygenase: 4331756.
Feruloyl-CoA + 16-Hydroxypalmitate => 16-Feruloyloxypalmitate. Feruloyl-CoA + 16-Hydroxypalmitate <=> CoA + 16-Feruloyloxypalmitate (R09106, EC 2.3.1.188). Catalysed by omega-hydroxypalmitate O-feruloyl transferase: 4350569, 9266238.
16-Hydroxypalmitate <=> 16-Oxopalmitate (R09448, EC 1.1.-.-). Catalysed by fatty acid omega-hydroxy dehydrogenase: 4345513, 4346864.
16-Hydroxypalmitate => 10,16-Dihydroxyhexadecanoic acid. 16-Hydroxypalmitate + NADPH + Oxygen + H+ <=> 10,16-Dihydroxyhexadecanoic acid + NADP+ + H2O (R09460, EC 1.14.-.-). Catalysed by cytochrome P450 family 77 subfamily A: 4335759, 4341855.
(9Z)-Octadecenoic acid => 18-Hydroxyoleate. (9Z)-Octadecenoic acid + [Reduced NADPH---hemoprotein reductase] + Oxygen <=> 18-Hydroxyoleate + [Oxidized NADPH---hemoprotein reductase] + H2O (R09452, EC 1.14.14.80). Catalysed by long-chain fatty acid omega-monooxygenase: 4324825; long-chain fatty acid omega-monooxygenase: 4331756.
18-Hydroxyoleate <=> 18-Oxooleate (R09455, EC 1.1.-.-). Catalysed by fatty acid omega-hydroxy dehydrogenase: 4345513, 4346864.
18-Hydroxyoleate => 9,10-Epoxy-18-hydroxystearate. 18-Hydroxyoleate + Lipid hydroperoxide <=> 9,10-Epoxy-18-hydroxystearate + Alcohol (R09463, EC 1.11.2.3). Catalysed by peroxygenase: 107275967, 4330643, 4332103, OsJ_15434 (4336376), 4340663, 4340664, 4340665, 9267086.
Docosanoic acid => 22-Hydroxydocosanoate. Docosanoic acid + NADPH + Oxygen + H+ <=> 22-Hydroxydocosanoate + NADP+ + H2O (R09454, EC 1.14.-.-). Catalysed by fatty acid omega-hydroxylase: 4348947.
22-Hydroxydocosanoate <=> 22-Oxodocosanoate (R09456, EC 1.1.-.-). Catalysed by fatty acid omega-hydroxy dehydrogenase: 4345513, 4346864.
(9Z)-Octadecenoic acid => 9,10-Epoxystearate. (9Z)-Octadecenoic acid + Lipid hydroperoxide <=> 9,10-Epoxystearate + Alcohol (R09462, EC 1.11.2.3). Catalysed by peroxygenase: 107275967, 4330643, 4332103, OsJ_15434, 4340663, 4340664, 4340665, 9267086.
Long-chain acyl-CoA <=> Wax ester (R09474, EC 2.3.1.20). Catalysed by diacylglycerol/phytol O-acyltransferase: 4325812, 4347534.
Long-chain acyl-CoA => Long-chain alcohol. Long-chain acyl-CoA + 2 NADPH + 2 H+ <=> Long-chain alcohol + 2 NADP+ + CoA (R10104, EC 1.2.1.84). Catalysed by alcohol-forming fatty acyl-CoA reductase: 107276319, 107278422, 4331746, 4335559, 4335562, 4346301, 4347887, 9267826.

[Compounds on the reference map, across all species]
Primary alcohol; Hexadecanoic acid; Feruloyl-CoA; Long-chain aldehyde; (9Z)-Octadecenoic acid; Alkane; Ketone; Secondary alcohol; Wax ester; Long-chain acyl-CoA; Docosanoic acid; 10,16-Dihydroxyhexadecanoic acid; 16-Feruloyloxypalmitate; 16-Hydroxypalmitate; 9,10-Epoxystearate; 16-Oxopalmitate; Hexadecanedioate; 18-Hydroxyoleate; 18-Oxooleate; Octadec-9-ene-1,18-dioic-acid; 9,10-Epoxy-18-hydroxystearate; 9,10,18-Trihydroxystearate; 9,10-Dihydroxystearate; 22-Hydroxydocosanoate; 22-Oxodocosanoate; Docosanedioate; Diketone

[Related pathways]
Fatty acid elongation; Phenylpropanoid biosynthesis; Biosynthesis of unsaturated fatty acids

[References]
Li F et al. Identification of the wax ester synthase/acyl-coenzyme A: diacylglycerol acyltransferase WSD1 required for stem wax ester biosynthesis in Arabidopsis. Plant Physiol 148:97-107 (2008) doi:10.1104/pp.108.123471
Shepherd T and Wynne Griffiths D. The effects of stress on plant cuticular waxes. New Phytol 171:469-99 (2006) doi:10.1111/j.1469-8137.2006.01826.x
Raffaele S et al. Very long chain fatty acid and lipid signaling in the response of plants to pathogens. Plant Signal Behav 4:94-9 (2009) doi:10.4161/psb.4.2.7580
Kurdyukov S et al. Genetic and biochemical evidence for involvement of HOTHEAD in the biosynthesis of long-chain alpha-,omega-dicarboxylic fatty acids and formation of extracellular matrix. Planta 224:315-29 (2006) doi:10.1007/s00425-005-0215-7
King A et al. Cuticular wax biosynthesis in petunia petals: cloning and characterization of an alcohol-acyltransferase that synthesizes wax-esters. Planta 226:381-94 (2007) doi:10.1007/s00425-007-0489-z
Pollard M et al. Building lipid barriers: biosynthesis of cutin and suberin. Trends Plant Sci 13:236-46 (2008) doi:10.1016/j.tplants.2008.03.003
Li Y and Beisson F. The biosynthesis of cutin and suberin as an alternative source of enzymes for the production of bio-based chemicals and materials. Biochimie 91:685-91 (2009) doi:10.1016/j.biochi.2009.03.016
